A KEGG organism pathway
Organism: Morus notabilis (Eukaryotes > Plants > Eudicots > Mulberry family)
Projected from a reference pathway through KEGG orthologs, so not all of it need apply to this organism.
Only part of this genome's gene assignments is listed here.

## Interactions and regulation (reference wiring, genes placed by orthology)
  21403689 [RAB5C] binds 21410365 [PIK3C3].
  112095087 [RAB7A] group (112095087 [RAB7A], 21386289 [RAB7A], 21388668 [RAB7A], 21408868 [RAB7A], 21409553 [RAB7A]) binds 21391147 [TUBA]/21399157 [TUBA]/21402043 [TUBA].

## Genes
  21410365: phosphatidylinositol 3-kinase, root isoform [K00914; EC 2.7.1.137]
  21393275: putative 1-phosphatidylinositol-3-phosphate 5-kinase FAB1C isoform X2 [K00921; EC 2.7.1.150]
  21399466: putative 1-phosphatidylinositol-3-phosphate 5-kinase FAB1D isoform X1 [K00921; EC 2.7.1.150]
  21400977: 1-phosphatidylinositol-3-phosphate 5-kinase FAB1B [K00921; EC 2.7.1.150]
  21402503: 1-phosphatidylinositol-3-phosphate 5-kinase FAB1A [K00921; EC 2.7.1.150]
  21405768: cathepsin B-like protease 2 [K01363; EC 3.4.22.1]
  21405769: cathepsin B-like protease 3 [K01363; EC 3.4.22.1]
  21395839: dynamin-2A isoform X2 [K01528; EC 3.6.5.5]
  21402594: V-type H+-transporting ATPase subunit H [K02144]
  21387324: V-type proton ATPase catalytic subunit A [K02145; EC 7.1.2.2]
  21385529: V-type H+-transporting ATPase subunit d [K02146]
  21389507: V-type H+-transporting ATPase subunit B [K02147]
  21392058: V-type H+-transporting ATPase subunit C [K02148]
  21383752: V-type H+-transporting ATPase subunit D [K02149]
  21395317: V-type H+-transporting ATPase subunit E [K02150]
  112090540: V-type H+-transporting ATPase subunit e [K02153]
  21388156: V-type H+-transporting ATPase 21kDa proteolipid subunit [K03661]
  21407720: rac-like GTP-binding protein ARAC3 [K04392]
  21409295: rac-like GTP-binding protein RHO1 [K04392]
  21391147: tubulin alpha chain [K07374]
  21399157: tubulin alpha chain [K07374]
  21402043: tubulin alpha-3 chain [K07374]
  21403689: ras-related protein Rab5 [K07889]
  112095087: ras-related protein Rab7-like [K07897; EC 3.6.5.2]
  21386289: ras-related protein Rab7 [K07897; EC 3.6.5.2]
  21388668: ras-related protein Rab7 isoform X1 [K07897; EC 3.6.5.2]
  21408868: ras-related protein Rab7 [K07897; EC 3.6.5.2]
  21409553: ras-related protein Rab7 [K07897; EC 3.6.5.2]
  21388185: calnexin [K08054]
  21390404: serine/threonine-protein kinase VPS15 [K08333; EC 2.7.11.1]
  21400571: beclin [K08334]
  21395027: ubiquitin-like protein ATG12 [K08336]
  21389250: ubiquitin-like modifier-activating enzyme ATG7 [K08337]
  21384956: autophagy-related protein 5 [K08339]
  21388644: cysteine protease ATG4 [K08342; EC 3.4.22.-]
  21404647: ubiquitin-like-conjugating enzyme ATG3 [K08343]
  21385718: syntaxin 18 [K08492]
  21389691: putative vesicle-associated membrane protein 726 [K08515]
  21391865: vesicle-associated membrane protein 711 [K08515]
  21398305: vesicle-associated membrane protein 722 [K08515]
  21398860: 25.3 kDa vesicle transport protein [K08517]
  21400069: 25.3 kDa vesicle transport protein [K08517]
  112093027: LOW QUALITY PROTEIN: protein transport protein Sec61 subunit beta [K09481]
  112090278: dynein light chain, cytoplasmic-like [K10418]
  21386334: dynein light chain 1, cytoplasmic [K10418]
  21408873: dynein light chain 1, cytoplasmic [K10418]
  21395185: preprotein translocase subunit SCY1, chloroplastic [K10956]
  21401897: autophagy-related protein 16-1 [K17890]
  21398056: Rab5 GDP/GTP exchange factor [K20131]
  21402917: vacuolar protein sorting-associated protein 11 [K20179]
  21403810: vacuolar protein sorting-associated protein 16 [K20180]
  21405017: vacuolar protein sorting-associated protein 18 [K20181]
  21400085: vacuolar protein sorting-associated protein 33A [K20182]
  21403195: Vam6/Vps39-like protein vacuolar protein sorting-associated protein 39 [K20183]
  21397223: vacuolar protein sorting-associated protein 41 [K20184]
  21391042: vacuolar fusion protein MON1 [K20195]
  21404868: UV radiation resistance-associated gene protein [K21249]
  21404590: voltage-gated hydrogen channel 1 [K22644]
  21390185: vacuolar fusion protein CCZ1, animal type [K27045]

Name of this pathway: Phagosome - Morus notabilis
KEGG pathway mnt04145
Class: Cellular Processes > Transport and catabolism

Phagocytosis is the process of taking in relatively large particles by a cell, and is a central mechanism in the tissue remodeling, inflammation, and defense against infectious agents. A phagosome is formed when the specific receptors on the phagocyte surface recognize ligands on the particle surface. After formation, nascent phagosomes progressively acquire digestive characteristics. This maturation of phagosomes involves regulated interaction with the other membrane organelles, including recycling endosomes, late endosomes and lysosomes. The fusion of phagosomes and lysosomes releases toxic products that kill most bacteria and degrade them into fragments. However, some bacteria have strategies to escape the bactericidal mechanisms associated with phagocytosis and survive within host phagocytes.
